Folate biosynthesis - Nitrogeniibacter mangrovi
KEGG pathway azq00790
Organism: Nitrogeniibacter mangrovi (Prokaryotes > Bacteria > Betaproteobacteria > Nitrogeniibacter)
Derived from the reference map by orthology, which does not show that the pathway is active here.
Class: Metabolism > Metabolism of cofactors and vitamins

Tetrahydrofolate biosynthesis, GTP => THF (module M00126, complete in this genome):
1. GTP => Formamidopyrimidine nucleoside triphosphate. GTP + H2O <=> Formamidopyrimidine nucleoside triphosphate (R00428, EC 3.5.4.16). Catalysed by GTP cyclohydrolase IA: folE (G3580_07315); GTP cyclohydrolase IB: G3580_14250.
2. Formamidopyrimidine nucleoside triphosphate => 2,5-Diaminopyrimidine nucleoside triphosphate. Formamidopyrimidine nucleoside triphosphate + H2O <=> 2,5-Diaminopyrimidine nucleoside triphosphate + Formate (R05046, EC 3.5.4.16). Catalysed by GTP cyclohydrolase IA: folE; GTP cyclohydrolase IB: G3580_14250.
3. 2,5-Diaminopyrimidine nucleoside triphosphate <=> 2,5-Diamino-6-(5'-triphosphoryl-3',4'-trihydroxy-2'-oxopentyl)-amino-4-oxopyrimidine (R05048, EC 3.5.4.16). Catalysed by GTP cyclohydrolase IA: folE; GTP cyclohydrolase IB: G3580_14250.
4. 2,5-Diamino-6-(5'-triphosphoryl-3',4'-trihydroxy-2'-oxopentyl)-amino-4-oxopyrimidine => 7,8-Dihydroneopterin 3'-triphosphate. 7,8-Dihydroneopterin 3'-triphosphate + H2O <=> 2,5-Diamino-6-(5'-triphosphoryl-3',4'-trihydroxy-2'-oxopentyl)-amino-4-oxopyrimidine (R04639, EC 3.5.4.16). Catalysed by GTP cyclohydrolase IA: folE; GTP cyclohydrolase IB: G3580_14250.
5. 7,8-Dihydroneopterin 3'-triphosphate => Dihydroneopterin phosphate. 7,8-Dihydroneopterin 3'-triphosphate + H2O <=> Dihydroneopterin phosphate + Diphosphate (R04638, EC 3.6.1.67). Catalysed by dihydroneopterin triphosphate diphosphatase: nudB (G3580_13285).
6. Dihydroneopterin phosphate => 7,8-Dihydroneopterin. Reaction R04621. No gene is listed for this step.
  Alternative to steps 5-6: 7,8-Dihydroneopterin 3'-triphosphate => 7,8-Dihydroneopterin. 7,8-Dihydroneopterin 3'-triphosphate + 3 H2O <=> 7,8-Dihydroneopterin + 3 Orthophosphate (R04620, EC 3.1.3.1). Catalysed by alkaline phosphatase D: G3580_02350.
7. 7,8-Dihydroneopterin => 6-(Hydroxymethyl)-7,8-dihydropterin. 7,8-Dihydroneopterin <=> Glycolaldehyde + 6-(Hydroxymethyl)-7,8-dihydropterin (R03504, EC 4.1.2.25). Catalysed by 7,8-dihydroneopterin aldolase/epimerase/oxygenase: folB (G3580_05285), G3580_15735.
8. 6-(Hydroxymethyl)-7,8-dihydropterin => 6-Hydroxymethyl-7,8-dihydropterin diphosphate. ATP + 6-(Hydroxymethyl)-7,8-dihydropterin <=> AMP + 6-Hydroxymethyl-7,8-dihydropterin diphosphate (R03503, EC 2.7.6.3). Catalysed by 2-amino-4-hydroxy-6-hydroxymethyldihydropteridine diphosphokinase: folK (G3580_12925).
9. From the product of step 7: 6-(Hydroxymethyl)-7,8-dihydropterin => Dihydropteroate. 6-(Hydroxymethyl)-7,8-dihydropterin + 4-Aminobenzoate <=> Dihydropteroate + H2O (R03066, EC 2.5.1.15). Catalysed by dihydropteroate synthase: folP (G3580_08575).
10. From the product of step 8: 6-Hydroxymethyl-7,8-dihydropterin diphosphate => Dihydropteroate. 6-Hydroxymethyl-7,8-dihydropterin diphosphate + 4-Aminobenzoate <=> Diphosphate + Dihydropteroate (R03067, EC 2.5.1.15). Catalysed by dihydropteroate synthase: folP.
11. Dihydropteroate => Dihydrofolate. ATP + Dihydropteroate + L-Glutamate <=> ADP + Orthophosphate + Dihydrofolate (R02237, EC 6.3.2.12, 6.3.2.17). Catalysed by dihydrofolate synthase / folylpolyglutamate synthase: folC (G3580_11365).
12. Dihydrofolate <=> Tetrahydrofolate. Tetrahydrofolate + NAD+ <=> Dihydrofolate + NADH + H+ (R00936, EC 1.5.1.3). Catalysed by dihydrofolate reductase: folA (G3580_15530). Alternatively: Tetrahydrofolate + NADP+ <=> Dihydrofolate + NADPH + H+ (R00939, EC 1.5.1.3). Catalysed by dihydrofolate reductase: folA.

PreQ1 biosynthesis, GTP => 7-Aminomethyl-7-deazaguanine (module M00988, complete in this genome):
1. GTP => Formamidopyrimidine nucleoside triphosphate. Reaction R00428 (folE, G3580_14250), as in step 1 of module M00126.
2. Formamidopyrimidine nucleoside triphosphate => 2,5-Diaminopyrimidine nucleoside triphosphate. Reaction R05046 (folE, G3580_14250), as in step 2 of module M00126.
3. 2,5-Diaminopyrimidine nucleoside triphosphate => 2,5-Diamino-6-(5'-triphosphoryl-3',4'-trihydroxy-2'-oxopentyl)-amino-4-oxopyrimidine. Reaction R05048 (folE, G3580_14250), as in step 3 of module M00126.
4. 2,5-Diamino-6-(5'-triphosphoryl-3',4'-trihydroxy-2'-oxopentyl)-amino-4-oxopyrimidine => 7,8-Dihydroneopterin 3'-triphosphate. Reaction R04639 (folE, G3580_14250), as in step 4 of module M00126.
5. 7,8-Dihydroneopterin 3'-triphosphate => 6-Carboxy-5,6,7,8-tetrahydropterin. 7,8-Dihydroneopterin 3'-triphosphate + H2O <=> 6-Carboxy-5,6,7,8-tetrahydropterin + Acetaldehyde + Triphosphate (R09959, EC 4.1.2.50). Catalysed by 6-pyruvoyltetrahydropterin/6-carboxytetrahydropterin synthase: queD (G3580_10805).
6. 6-Carboxy-5,6,7,8-tetrahydropterin => 7-Carboxy-7-carbaguanine. 6-Carboxy-5,6,7,8-tetrahydropterin <=> 7-Carboxy-7-carbaguanine + Ammonia (R10002, EC 4.3.99.3). Catalysed by 7-carboxy-7-deazaguanine synthase: queE (G3580_02965).
7. 7-Carboxy-7-carbaguanine => 7-Cyano-7-carbaguanine. 2 ATP + Ammonia + 7-Carboxy-7-carbaguanine <=> 2 AMP + 2 Diphosphate + 7-Cyano-7-carbaguanine (R09978, EC 6.3.4.20). Catalysed by 7-cyano-7-deazaguanine synthase: queC (G3580_02960).
8. 7-Cyano-7-carbaguanine => 7-Aminomethyl-7-carbaguanine. 7-Aminomethyl-7-carbaguanine + 2 NADP+ <=> 7-Cyano-7-carbaguanine + 2 NADPH + 2 H+ (R07605, EC 1.7.1.13). Catalysed by 7-cyano-7-deazaguanine reductase: queF (G3580_02115).

Molybdenum cofactor biosynthesis, GTP => molybdenum cofactor (module M00880, complete in this genome):
1. GTP => (8S)-3',8-Cyclo-7,8-dihydroguanosine 5'-triphosphate. GTP + S-Adenosyl-L-methionine + Reduced acceptor <=> (8S)-3',8-Cyclo-7,8-dihydroguanosine 5'-triphosphate + 5'-Deoxyadenosine + L-Methionine + Acceptor (R09394, EC 4.1.99.22). Catalysed by GTP 3',8-cyclase: moaA (G3580_08860).
2. (8S)-3',8-Cyclo-7,8-dihydroguanosine 5'-triphosphate => Precursor Z. (8S)-3',8-Cyclo-7,8-dihydroguanosine 5'-triphosphate + H2O <=> Precursor Z + Diphosphate (R11372, EC 4.6.1.17). Catalysed by cyclic pyranopterin monophosphate synthase: moaC (G3580_12160).
3. Precursor Z => Molybdopterin. Precursor Z + 2 Thiocarboxy-[sulfur-carrier protein] <=> Molybdopterin + 2 Sulfur-carrier protein (R09395, EC 2.8.1.12). Catalysed by molybdopterin synthase catalytic subunit: moaE (G3580_08395).
4. Molybdopterin => Adenylated molybdopterin. ATP + Molybdopterin <=> Diphosphate + Adenylated molybdopterin (R09726, EC 2.7.7.75). Catalysed by molybdopterin adenylyltransferase: mog (G3580_06185).
5. Adenylated molybdopterin => Molybdoenzyme molybdenum cofactor. Adenylated molybdopterin + Molybdate <=> Molybdoenzyme molybdenum cofactor + AMP + H2O (R09735, EC 2.10.1.1). Catalysed by molybdopterin molybdotransferase: G3580_08385, G3580_13885.

Further reactions:
  GTP => 2,5-Diamino-6-(5-phospho-D-ribosylamino)pyrimidin-4(3H)-one. GTP + 4 H2O <=> Formate + 2,5-Diamino-6-(5-phospho-D-ribosylamino)pyrimidin-4(3H)-one + 2 Orthophosphate (R00425, EC 3.5.4.25). Catalysed by GTP cyclohydrolase II: ribA (G3580_01675); 3,4-dihydroxy 2-butanone 4-phosphate synthase / GTP cyclohydrolase II: ribB (G3580_02080).
  7,8-Dihydroneopterin 3'-triphosphate => 6-Pyruvoyltetrahydropterin. 7,8-Dihydroneopterin 3'-triphosphate <=> 6-Pyruvoyltetrahydropterin + Triphosphate (R04286, EC 4.2.3.12). Catalysed by 6-pyruvoyltetrahydropterin/6-carboxytetrahydropterin synthase: queD.
  7,8-Dihydroneopterin => 7,8-Dihydroxanthopterin. 7,8-Dihydroneopterin + Oxygen <=> 7,8-Dihydroxanthopterin + Formate + Glycolaldehyde (R11037, EC 1.13.11.81). Catalysed by 7,8-dihydroneopterin aldolase/epimerase/oxygenase: folB, G3580_15735.
  7,8-Dihydroneopterin <=> 7,8-Dihydromonapterin (R11073, EC 5.1.99.8). Catalysed by 7,8-dihydroneopterin aldolase/epimerase/oxygenase: folB, G3580_15735.
  Dihydrofolate <=> Folate. Dihydrofolate + NAD+ <=> Folate + NADH + H+ (R02235, EC 1.5.1.3). Catalysed by dihydrofolate reductase: folA.
  Folate => Tetrahydrofolate. Tetrahydrofolate + 2 NAD+ <=> Folate + 2 NADH + 2 H+ (R00937, EC 1.5.1.3). Catalysed by dihydrofolate reductase: folA.
  Tetrahydrofolate <=> THF-L-glutamate. ATP + Tetrahydrofolate + L-Glutamate <=> ADP + Orthophosphate + THF-L-glutamate (R00942, EC 6.3.2.17). Catalysed by dihydrofolate synthase / folylpolyglutamate synthase: folC.
  Folate => Tetrahydrofolate. Tetrahydrofolate + 2 NADP+ <=> Folate + 2 NADPH + 2 H+ (R00940, EC 1.5.1.3). Catalysed by dihydrofolate reductase: folA.
  Dihydrofolate <=> Folate. Dihydrofolate + NADP+ <=> Folate + NADPH + H+ (R02236, EC 1.5.1.3). Catalysed by dihydrofolate reductase: folA.
  4a-Hydroxytetrahydrobiopterin => Dihydrobiopterin. 4a-Hydroxytetrahydrobiopterin <=> Dihydrobiopterin + H2O (R04734, EC 4.2.1.96). Catalysed by 4a-hydroxytetrahydrobiopterin dehydratase: G3580_09725.
  7,8-Dihydrobiopterin => Tetrahydrobiopterin. Tetrahydrobiopterin + NADP+ <=> 7,8-Dihydrobiopterin + NADPH + H+ (R11765, EC 1.5.1.3, 1.5.1.33). Catalysed by dihydrofolate reductase: folA; pteridine reductase: G3580_01980.
  Molybdoenzyme molybdenum cofactor => Guanylyl molybdenum cofactor. Molybdoenzyme molybdenum cofactor + GTP <=> Guanylyl molybdenum cofactor + Diphosphate (R11581, EC 2.7.7.77). Catalysed by molybdenum cofactor guanylyltransferase: mobA (G3580_00980).
  Molybdoenzyme molybdenum cofactor => Cytidylyl molybdenum cofactor. Molybdoenzyme molybdenum cofactor + CTP <=> Cytidylyl molybdenum cofactor + Diphosphate (R11582, EC 2.7.7.76). Catalysed by molybdenum cofactor cytidylyltransferase: G3580_09765.
  Chorismate => 4-Amino-4-deoxychorismate. Chorismate + L-Glutamine <=> 4-Amino-4-deoxychorismate + L-Glutamate (R01716, EC 2.6.1.85). Catalysed by para-aminobenzoate synthetase / 4-amino-4-deoxychorismate lyase: pabB (G3580_10205).
  4-Amino-4-deoxychorismate => 4-Aminobenzoate. 4-Amino-4-deoxychorismate <=> 4-Aminobenzoate + Pyruvate (R05553, EC 4.1.3.38). Catalysed by para-aminobenzoate synthetase / 4-amino-4-deoxychorismate lyase: pabB.
  Biopterin => Tetrahydrobiopterin. Tetrahydrobiopterin + 2 NADP+ <=> Biopterin + 2 NADPH + 2 H+ (R01812, EC 1.5.1.33). Catalysed by pteridine reductase: G3580_01980.
  Biopterin => 7,8-Dihydrobiopterin. 7,8-Dihydrobiopterin + NADP+ <=> Biopterin + NADPH + H+ (R12644, EC 1.5.1.33). Catalysed by pteridine reductase: G3580_01980.
  THF-polyglutamate <=> THF-polyglutamate. ATP + THF-polyglutamate(n) + L-Glutamate <=> ADP + Orthophosphate + THF-polyglutamate(n+1) (R04241, EC 6.3.2.17). Catalysed by dihydrofolate synthase / folylpolyglutamate synthase: folC.

Compounds on the reference map, across all species:
GTP; Tetrahydrofolate; 5-Phospho-alpha-D-ribose 1-diphosphate; 4-Hydroxybenzoate; Chorismate; Glycolaldehyde; Dihydrobiopterin; Tetrahydrobiopterin; Dihydrofolate; Folate; 4-Aminobenzoate; Sepiapterin; Dihydropteroate; 5,6,7,8-Tetrahydromethanopterin; 6-(Hydroxymethyl)-7,8-dihydropterin; 2,5-Diamino-6-(5-phospho-D-ribosylamino)pyrimidin-4(3H)-one; Pyrimidodiazepine; 7,8-Dihydrobiopterin; THF-polyglutamate; 6-Pyruvoyltetrahydropterin; 6-Lactoyl-5,6,7,8-tetrahydropterin; 6-Hydroxymethyl-7,8-dihydropterin diphosphate; 7,8-Dihydroneopterin; 7,8-Dihydroneopterin 3'-triphosphate; Formamidopyrimidine nucleoside triphosphate; 2,5-Diaminopyrimidine nucleoside triphosphate; Molybdopterin; Dihydroneopterin phosphate; Neopterin; 7,8-Dihydromethanopterin; 2,5-Diamino-6-(5'-triphosphoryl-3',4'-trihydroxy-2'-oxopentyl)-amino-4-oxopyrimidine; Biopterin; THF-L-glutamate; 4-Amino-4-deoxychorismate; 4a-Hydroxytetrahydrobiopterin; 7-Cyano-7-carbaguanine; 7-Aminomethyl-7-carbaguanine; Molybdoenzyme molybdenum cofactor; Precursor Z; Tetrahydrosarcinapterin; Adenylated molybdopterin; Guanylyl molybdenum cofactor; 6-Carboxy-5,6,7,8-tetrahydropterin; 7-Carboxy-7-carbaguanine; L-threo-Tetrahydrobiopterin; 4-(beta-D-Ribofuranosyl)aniline 5'-phosphate; N-[(7,8-Dihydropterin-6-yl)methyl]-4-(beta-D-ribofuranosyl)aniline 5'-phosphate; 7,8-Dihydroneopterin 2'-phosphate; 7,8-Dihydroneopterin 2',3'-cyclic phosphate; 5,6,7,8-Tetrahydromonapterin; 7,8-Dihydromonapterin; 7,8-Dihydroxanthopterin; 7,8-Dihydromonapterin 3'-triphosphate; 4-(beta-D-Ribofuranosyl)phenol 5'-phosphate; (8S)-3',8-Cyclo-7,8-dihydroguanosine 5'-triphosphate; Cytidylyl molybdenum cofactor; Thio-molybdenum cofactor; 6-(1'-Hydroxy-2'-oxopropyl)-tetrahydropterin

Modules complete in this genome:
  Tetrahydrofolate biosynthesis, GTP => THF (M00126)
  Molybdenum cofactor biosynthesis, GTP => molybdenum cofactor (M00880)
  PreQ1 biosynthesis, GTP => 7-Aminomethyl-7-deazaguanine (M00988)

Related pathways:
  Purine metabolism; Benzoate degradation; Phenylalanine, tyrosine and tryptophan biosynthesis; One carbon pool by folate; Methane metabolism
